NADH dehydrogenase in Paludibacter propionicigenes WB4

Genome GCF_000183135.1 (Bacteroidota); 11 of 15 orthologous groups present.

- NuoB, NADH:ubiquinone oxidoreductase 20 kD subunit (chain B) or related Fe-S oxidoreductase (COG0377; EC 7.1.1.2): PALPR_RS01760 (WP_041620125.1, 187 aa)
- NuoD, NADH:ubiquinone oxidoreductase 49 kD subunit (chain D) (COG0649; EC 7.1.1.2): PALPR_RS01765 (WP_013443885.1, 542 aa)
- NuoK, NADH:ubiquinone oxidoreductase subunit 11 or 4L (chain K) (COG0713; EC 7.1.1.2): PALPR_RS01785 (WP_013443889.1, 113 aa)
- NuoA, NADH:ubiquinone oxidoreductase subunit 3 (chain A) (COG0838; EC 7.1.1.2): PALPR_RS01755 (WP_013443883.1, 117 aa)
- NuoJ, NADH:ubiquinone oxidoreductase subunit 6 (chain J) (COG0839; EC 7.1.1.2): PALPR_RS01780 (WP_013443888.1, 167 aa)
- NuoC, NADH:ubiquinone oxidoreductase 27 kD subunit (chain C) (COG0852; EC 7.1.1.2): PALPR_RS01765 (WP_013443885.1, 542 aa)
- NuoH, NADH:ubiquinone oxidoreductase subunit 1 (chain H) (COG1005; EC 7.1.1.2): PALPR_RS01770 (WP_013443886.1, 373 aa)
- NuoN, NADH:ubiquinone oxidoreductase subunit 2 (chain N) (COG1007; EC 7.1.1.2): PALPR_RS01800 (WP_013443892.1, 473 aa)
- NuoM, NADH:ubiquinone oxidoreductase subunit 4 (chain M) (COG1008; EC 7.1.1.2): PALPR_RS01795 (WP_013443891.1, 494 aa)
- NuoL, Membrane H+-translocase/NADH:ubiquinone oxidoreductase subunit 5 (chain L)/Multisubunit Na+/H+ antiporter, MnhA subunit (COG1009; EC 7.1.1.2): PALPR_RS01790 (WP_013443890.1, 644 aa)
- NuoI, Formate hydrogenlyase subunit 6/NADH:ubiquinone oxidoreductase 23 kD subunit (chain I) (COG1143; EC 7.1.1.2): PALPR_RS00110 (WP_049776916.1, 95 aa), PALPR_RS01775 (WP_013443887.1, 166 aa)
Not found in this genome: NuoG (COG1034), NuoF (COG1894), NuoE (COG1905), NDUFA12 (COG3761)
